IMP biosynthesis via de novo pathway in Frieseomelitta varia

Class: Purine metabolism. Proteins placed by automatic annotation (unreviewed entries).

Sub-pathway: 5-amino-1-(5-phospho-D-ribosyl)imidazole from N(2)-formyl-N(1)-(5-phospho-D-ribosyl)glycinamide
Step 2 of 2: phosphoribosylformylglycinamidine cyclo-ligase (EC 6.3.3.1); phosphoribosylamine--glycine ligase (EC 6.3.4.13); phosphoribosylglycinamide formyltransferase 1 (EC 2.1.2.2). Genes: E2986_01889 (A0A833WAY5)
  2-formamido-N(1)-(5-O-phospho-beta-D-ribosyl)acetamidine + ATP = 5-amino-1-(5-phospho-beta-D-ribosyl)imidazole + ADP + phosphate + H(+) [RHEA:23032]
  5-phospho-beta-D-ribosylamine + glycine + ATP = N(1)-(5-phospho-beta-D-ribosyl)glycinamide + ADP + phosphate + H(+) [RHEA:17453]
  N(1)-(5-phospho-beta-D-ribosyl)glycinamide + (6R)-10-formyltetrahydrofolate = N(2)-formyl-N(1)-(5-phospho-beta-D-ribosyl)glycinamide + (6S)-5,6,7,8-tetrahydrofolate + H(+) [RHEA:15053]

Sub-pathway: 5-amino-1-(5-phospho-D-ribosyl)imidazole-4-carboxamide from 5-amino-1-(5-phospho-D-ribosyl)imidazole-4-carboxylate
Step 2 of 2: adenylosuccinate lyase (EC 4.3.2.2). Genes: E2986_09804 (A0A833RTC1)
  (2S)-2-[5-amino-1-(5-phospho-beta-D-ribosyl)imidazole-4-carboxamido]succinate = 5-amino-1-(5-phospho-beta-D-ribosyl)imidazole-4-carboxamide + fumarate [RHEA:23920]
  N(6)-(1,2-dicarboxyethyl)-AMP = fumarate + AMP [RHEA:16853]

Sub-pathway: IMP from 5-formamido-1-(5-phospho-D-ribosyl)imidazole-4-carboxamide
Step 1 of 1: IMP cyclohydrolase (EC 3.5.4.10); phosphoribosylaminoimidazolecarboxamide formyltransferase (EC 2.1.2.3). Genes: E2986_03175 (A0A833S9S5)
  IMP + H2O = 5-formamido-1-(5-phospho-D-ribosyl)imidazole-4-carboxamide [RHEA:18445]
  (6R)-10-formyltetrahydrofolate + 5-amino-1-(5-phospho-beta-D-ribosyl)imidazole-4-carboxamide = 5-formamido-1-(5-phospho-D-ribosyl)imidazole-4-carboxamide + (6S)-5,6,7,8-tetrahydrofolate [RHEA:22192]
  10-formyldihydrofolate + 5-amino-1-(5-phospho-beta-D-ribosyl)imidazole-4-carboxamide = 5-formamido-1-(5-phospho-D-ribosyl)imidazole-4-carboxamide + 7,8-dihydrofolate [RHEA:59144]

Sub-pathway: N(1)-(5-phospho-D-ribosyl)glycinamide from 5-phospho-alpha-D-ribose 1-diphosphate
Step 1 of 2: amidophosphoribosyltransferase (EC 2.4.2.14). Genes: E2986_09665 (A0A833RTJ8)
  5-phospho-beta-D-ribosylamine + L-glutamate + diphosphate = 5-phospho-alpha-D-ribose 1-diphosphate + L-glutamine + H2O [RHEA:14905]

Not placed at a step:
Other members. Genes: E2986_09666 (A0A833RTB3), E2986_02194 (A0A833SAH4)
